Pantothenate biosynthesis III

Organism: Panicum hallii var. hallii ("HAL2")
Source: Plant Reactome R-PHH-1119568; GO: pantothenate biosynthetic process (GO:0015940)

Inferred computationally, by protein orthology, from the curated rice pathway; names of forms and residue numbers follow that pathway's proteins.

Part of: Cofactor biosyntheses

Steps:

Step 1: pantoyl lactone+beta-alanine->pantothenate
Inputs: pantoyl lactone + b-Ala
Outputs: PanK
Location: cytosol
Catalyst: Homologues of pantoate--beta-alanine ligase (LOC_OS03G63490.1), pantoate-beta-alanine ligase activity (EC 6.3.2.1)
Where:
  pantoyl lactone = (R)-pantolactone
  b-Ala = beta-alanine zwitterion
  PanK = (R)-pantothenate
  Homologues of pantoate--beta-alanine ligase (LOC_OS03G63490.1) = any of GQ55_9G011700, GQ55_9G007900
Leads on, in another pathway, to: Pantothenate kinase (in Pantothenate and coenzyme A biosynthesis III)

Participating genes (2): GQ55_9G007900, GQ55_9G011700